Organism: Wolinella succinogenes DSM 1740, genome GCF_000196135.1 (Campylobacterota); 4 of 46 orthologous groups of one pathway present.

- Cas2, CRISPR/Cas system-associated endoribonuclease Cas2 (COG1343): WS_RS07615 (WP_011139433.1, 96 aa)
- Cas4, CRISPR/Cas system-associated exonuclease Cas4, RecB family (COG1468): WS_RS07620 (WP_011139434.1, 193 aa)
- Cas1, CRISPR-Cas system-associated integrase Cas1 (COG1518): WS_RS06890 (WP_011139288.1, 314 aa), WS_RS07610 (WP_011139432.1, 332 aa)
- Cas9, CRISPR-Cas system type-II protein Cas9 (COG3513): WS_RS06895 (WP_011139289.1, 1059 aa), WS_RS07605 (WP_011139431.1, 1409 aa)
Not found in this genome: Cas3 (COG1203), Csm5 (COG1332), Cmr4 (COG1336), Csm3 (COG1337), Cas10 (COG1353), Cmr1 (COG1367), Csm2 (COG1421), Csx1 (COG1517), Csm4 (COG1567), Cas6 (COG1583), Cmr6 (COG1604), Cas5 (COG1688), Cmr3 (COG1769), Cas7 (COG1857), Cas3 (COG2254), Cmr5 (COG3337), Csa3 (COG3415), Cas7 (COG3649), Csm6 (COG4006), Cas4 (COG4343), Cas6a (COG5551), Cas10d (COG5930), Cas12a (COG5931), Cas3f (COG5932), Cas5f (COG5933), Cas6e (COG5934), Cas6f (COG5935), Cas7f (COG5936), Cas8a4 (COG5937), Cas8b1 (COG5938), Cas8b2 (COG5939), Cas8b3 (COG5940), Cas8c (COG5941), Cas8e (COG5942), Cas8f (COG5943), Cas8g1 (COG5944), Csb1gr7 (COG5945), Csb5gr5 (COG5946), Csc1gr5 (COG5947), Csc2gr7 (COG5948), Cse2gr11 (COG5949), Csx10gr5 (COG5950)

Pathway or system: CRISPR-Cas system.
